Pathway: Carbon fixation pathways in prokaryotes - Ferroglobus placidus
KEGG pathway fpl00720
Organism: Ferroglobus placidus (Prokaryotes > Archaea > Methanobacteriota > Ferroglobus)
The steps and any description are KEGG's general ones. This genome's genes are matched to them by orthology.
Class: Metabolism > Energy metabolism

Carbon fixation is an important pathway for autotrophs living in various environments. Plants and cyanobacteria fix CO2 as organic compounds using solar energy mainly by the reductive pentose phosphate cycle (also called Calvin cycle, Calvin-Benson cycle, or Calvin-Benson-Bassham cycle). There are, at least, five additional carbon fixation pathways known to exist in autotrophic bacteria and archaea, which differ in reducing compounds, energy source, and oxygen sensitivity of enzymes. (i) The reductive citric acid cycle (Arnon-Buchanan cycle) is found in microaerophiles and anaerobes, such as green sulfur bacteria. In one complete turn of this cycle, four molecules of CO2 are fixed by the enzymes that are sensitive to oxygen, resulting in the production of one molecule of oxaloacetate, which is itself an intermediate of the cycle. (ii) The reductive acetyl-CoA pathway (Wood-Ljungdahl pathway) is found in strictly anaerobic bacteria and archaea (Proteobacteria, Planctomycetes, Spirochaetes, and Euryarchaeota), some of which are methane-forming. A bifunctional enzyme, carbon monoxide dehydrogenase/acetyl-CoA synthase, catalyzes the reactions from CO2 to CO and from CO2 to a methyl group, and then to generate acetyl-CoA. (iii) The 3-hydroxypropionate bicycle is found in some green non-sulphur bacteria of the family Chloroflexaceae. In one complete turn of this bicycle, three molecules of bicarbonate are converted into one molecule of pyruvate. In addition, this bicycle provides the secondary benefit of useful intermediates for biosynthesis: acetyl-CoA, glyoxylate, and succinyl-CoA. (iv) The hydroxypropionate-hydroxybutyrate cycle is found in aerobic Crenarchaeota, Acidianus, Metallosphaera, and Sulfolobales. Some of the intermediates and the carboxylation reactions are the same as in the 3-hydroxypropionate bicycle. One complete turn of this cycle generates two molecules of acetyl-CoA, one of which is reutilized in the the cycle and the other is removed for cell material biosynthesis. (v) The dicarboxylate-hydroxybutyrate cycle was named after its intermediates: succinate (a kind of dicarboxylate) and hydroxybutyrate. This cycle has been found only in Ignicoccus hospitals, a strictly anaerobic hyperthermophilic archaea. Recent genome study suggests that this cycle may exist in Desulfurococcales (to which Ignicoccus belongs) and Thermoproteales (a taxon close to the origin of archaea). The first half of the cycle, from acetyl-CoA to succinate-CoA, corresponds to the reductive citric acid cycle and the latter half of the cycle, from succinate-CoA to two molecules of acetyl-CoA, corresponds to the hydroxypropionate-hydroxybutyrate cycle.

## Dicarboxylate-hydroxybutyrate cycle (module M00374, partly present)
Step 1: Acetyl-CoA => Pyruvate. 2 Reduced ferredoxin + Acetyl-CoA + CO2 + 2 H+ <=> 2 Oxidized ferredoxin + Pyruvate + CoA (R01196, EC 1.2.7.1, 1.2.7.11). Catalysed by pyruvate ferredoxin oxidoreductase alpha subunit: Ferp_0894, Ferp_1824; pyruvate ferredoxin oxidoreductase beta subunit: Ferp_0895, Ferp_1823; pyruvate ferredoxin oxidoreductase delta subunit: Ferp_0893, Ferp_1825; pyruvate ferredoxin oxidoreductase gamma subunit: Ferp_0892, Ferp_1826; 2-oxoglutarate/2-oxoacid ferredoxin oxidoreductase subunit alpha: Ferp_1299; 2-oxoglutarate/2-oxoacid ferredoxin oxidoreductase subunit beta: Ferp_1300.
Step 2: Pyruvate => Phosphoenolpyruvate. ATP + Pyruvate + H2O <=> AMP + Phosphoenolpyruvate + Orthophosphate (R00199, EC 2.7.9.2). Catalysed by pyruvate, water dikinase: Ferp_0085, Ferp_0086, Ferp_2110.
Step 3: Phosphoenolpyruvate => Oxaloacetate. Orthophosphate + Oxaloacetate <=> H2O + Phosphoenolpyruvate + CO2 (R00345, EC 4.1.1.31). Catalysed by phosphoenolpyruvate carboxylase: Ferp_2060.
Step 4: Oxaloacetate => (S)-Malate. (S)-Malate + NAD+ <=> Oxaloacetate + NADH + H+ (R00342, EC 1.1.1.37). Catalysed by malate dehydrogenase: Ferp_2001.
Step 5: (S)-Malate <=> Fumarate. (S)-Malate <=> Fumarate + H2O (R01082, EC 4.2.1.2). Catalysed by fumarate hydratase subunit alpha: Ferp_2030; fumarate hydratase subunit beta: Ferp_2031.
Step 6: Fumarate <=> Succinate. Quinone + Succinate <=> Hydroquinone + Fumarate (R02164, EC 1.3.5.1). Catalysed by succinate dehydrogenase flavoprotein subunit: Ferp_1243; succinate dehydrogenase iron-sulfur subunit: Ferp_1244; succinate dehydrogenase cytochrome b subunit: Ferp_1245; succinate dehydrogenase membrane anchor subunit: Ferp_1246.
Step 7: Succinate => Succinyl-CoA. ATP + Succinate + CoA <=> ADP + Orthophosphate + Succinyl-CoA (R00405, EC 6.2.1.5). Catalysed by succinyl-CoA synthetase alpha subunit: Ferp_1242; succinyl-CoA synthetase beta subunit: Ferp_1241.
Step 8: Succinyl-CoA => Succinate semialdehyde. Reaction R09280. No gene is listed for this step.
Step 9: Succinate semialdehyde => 4-Hydroxybutanoic acid. Reaction R09281. No gene is listed for this step.
Step 10: 4-Hydroxybutanoic acid => 4-Hydroxybutyryl-CoA. Reaction R09279. No gene is listed for this step.
Step 11: 4-Hydroxybutyryl-CoA => Crotonoyl-CoA. 4-Hydroxybutyryl-CoA <=> Crotonoyl-CoA + H2O (R10782, EC 4.2.1.120). Catalysed by 4-hydroxybutyryl-CoA dehydratase / vinylacetyl-CoA-Delta-isomerase: Ferp_0911.
Step 12: Crotonoyl-CoA => (S)-3-Hydroxybutanoyl-CoA. (S)-3-Hydroxybutanoyl-CoA <=> Crotonoyl-CoA + H2O (R03026, EC 4.2.1.17). Catalysed by enoyl-CoA hydratase / 3-hydroxyacyl-CoA dehydrogenase: Ferp_1035, Ferp_1942.
Step 13: (S)-3-Hydroxybutanoyl-CoA => Acetoacetyl-CoA. (S)-3-Hydroxybutanoyl-CoA + NAD+ <=> Acetoacetyl-CoA + NADH + H+ (R01975, EC 1.1.1.35). Catalysed by enoyl-CoA hydratase / 3-hydroxyacyl-CoA dehydrogenase: Ferp_1035, Ferp_1942.
Step 14: Acetoacetyl-CoA => Acetyl-CoA. 2 Acetyl-CoA <=> CoA + Acetoacetyl-CoA (R00238, EC 2.3.1.9). Catalysed by acetyl-CoA C-acetyltransferase: Ferp_0978, Ferp_1004, Ferp_1036, Ferp_1189, Ferp_1944, Ferp_2323, Ferp_2450, Ferp_2554, Ferp_2555.

## Reductive citrate cycle (Arnon-Buchanan cycle) (module M00173, partly present)
Step 1: Acetyl-CoA => Pyruvate. Reaction R01196 (Ferp_0894, Ferp_1824, Ferp_0895, Ferp_1823, Ferp_0893, Ferp_1825, Ferp_0892, Ferp_1826, Ferp_1299, Ferp_1300), as in step 1 of module M00374.
Step 2: Pyruvate => Phosphoenolpyruvate. Reaction R00199 (Ferp_0085, Ferp_0086, Ferp_2110), as in step 2 of module M00374.
Step 3: Phosphoenolpyruvate => Oxaloacetate. Reaction R00345 (Ferp_2060), as in step 3 of module M00374.
Alternative to steps 2-3: Pyruvate => Oxaloacetate. ATP + Pyruvate + HCO3- <=> ADP + Orthophosphate + Oxaloacetate (R00344, EC 6.4.1.1). Catalysed by pyruvate carboxylase subunit A: Ferp_0322; pyruvate carboxylase subunit B: Ferp_0239.
Step 4: Oxaloacetate => (S)-Malate. Reaction R00342 (Ferp_2001), as in step 4 of module M00374.
Step 5: (S)-Malate <=> Fumarate. Reaction R01082 (Ferp_2030, Ferp_2031), as in step 5 of module M00374.
Step 6: Fumarate <=> Succinate. Reaction R02164 (Ferp_1243, Ferp_1244, Ferp_1245, Ferp_1246), as in step 6 of module M00374.
Step 7: Succinate => Succinyl-CoA. Reaction R00405 (Ferp_1242, Ferp_1241), as in step 7 of module M00374.
Step 8: Succinyl-CoA => 2-Oxoglutarate. 2 Reduced ferredoxin + Succinyl-CoA + CO2 + 2 H+ <=> 2 Oxidized ferredoxin + 2-Oxoglutarate + CoA (R01197, EC 1.2.7.11, 1.2.7.3). Catalysed by 2-oxoglutarate/2-oxoacid ferredoxin oxidoreductase subunit alpha: Ferp_1299; 2-oxoglutarate/2-oxoacid ferredoxin oxidoreductase subunit beta: Ferp_1300.
Step 9: 2-Oxoglutarate => Isocitrate. Isocitrate + NADP+ <=> 2-Oxoglutarate + CO2 + NADPH + H+ (R00267, EC 1.1.1.42). Catalysed by isocitrate dehydrogenase: Ferp_0862.
Step 10: Isocitrate => cis-Aconitate. Reaction R01900. No gene is listed for this step.
Step 11: cis-Aconitate => Citrate. Reaction R01325. No gene is listed for this step.
Step 12: Citrate => (3S)-Citryl-CoA. Reaction R01322. No gene is listed for this step.
Step 13: (3S)-Citryl-CoA => Oxaloacetate + Acetyl-CoA. Reaction R00354. No gene is listed for this step.

## Further reactions
(S)-Methylmalonyl-CoA => (R)-Methylmalonyl-CoA. (R)-Methylmalonyl-CoA <=> (S)-Methylmalonyl-CoA (R02765, EC 5.1.99.1). Catalysed by methylmalonyl-CoA/ethylmalonyl-CoA epimerase: Ferp_1832.
(R)-Methylmalonyl-CoA <=> Succinyl-CoA (R00833, EC 5.4.99.2). Catalysed by methylmalonyl-CoA mutase, N-terminal domain: Ferp_1580, Ferp_1836, Ferp_2331; methylmalonyl-CoA mutase, C-terminal domain: Ferp_1581, Ferp_1831, Ferp_2330.
CO2 => CO. CO + H2O + 2 Oxidized ferredoxin <=> CO2 + 2 Reduced ferredoxin + 2 H+ (R07157, EC 1.2.7.4). Catalysed by anaerobic carbon-monoxide dehydrogenase iron sulfur subunit: Ferp_2563; anaerobic carbon-monoxide dehydrogenase catalytic subunit: Ferp_2369, Ferp_2562.
CO + 5-Methyltetrahydrofolate => Acetyl-CoA + Tetrahydrofolate. Tetrahydrofolate + Acetyl-CoA <=> 5-Methyltetrahydrofolate + CoA + CO (R10243, EC 2.1.1.258, 2.3.1.169). Catalysed by acetyl-CoA decarbonylase/synthase, CODH/ACS complex subunit delta: Ferp_0735; acetyl-CoA decarbonylase/synthase, CODH/ACS complex subunit gamma: Ferp_0736.
Fumarate <=> Succinate. Fumarate + Coenzyme M + Coenzyme B <=> Succinate + Coenzyme M 7-mercaptoheptanoylthreonine-phosphate heterodisulfide (R10660, EC 1.3.4.1). Catalysed by fumarate reductase (CoM/CoB) subunit B: Ferp_1387.
Acetate => Acetyl-CoA. ATP + Acetate + CoA <=> AMP + Diphosphate + Acetyl-CoA (R00235, EC 6.2.1.1). Catalysed by acetyl-CoA synthetase: Ferp_0788.
